Organism: Raphanus sativus. Proteins placed by automatic annotation (unreviewed entries).

Member: glycine hydroxymethyltransferase (EC 2.1.2.1). Genes: LOC108811258 (A0A6J0JTC3), LOC108816969 (A0A6J0KAH0), LOC108818971 (A0A6J0KIW1), LOC108822648 (A0A6J0KW18), LOC108822712 (A0A6J0KW92), LOC108827826 (A0A6J0LAF9), LOC108841422 (A0A6J0MBB0), LOC108842752 (A0A6J0MIE2), LOC108854898 (A0A6J0NIX6)
  (6R)-5,10-methylene-5,6,7,8-tetrahydrofolate + glycine + H2O = (6S)-5,6,7,8-tetrahydrofolate + L-serine [RHEA:15481]
Member: methylenetetrahydrofolate reductase (NADH) (EC 1.5.1.54); methylenetetrahydrofolate reductase [NAD(P)H] (EC 1.5.1.20). Genes: LOC108817383 (A0A6J0KC44), LOC108832871 (A0A6J0LR67), LOC108853890 (A0A6J0NEA0), LOC108861678 (A0A6J0P546)
  (6S)-5-methyl-5,6,7,8-tetrahydrofolate + NAD(+) = (6R)-5,10-methylene-5,6,7,8-tetrahydrofolate + NADH + H(+) [RHEA:19821]
Member: formate--tetrahydrofolate ligase (EC 6.3.4.3). Genes: LOC108808534 (A0A6J0JKI8)
  (6S)-5,6,7,8-tetrahydrofolate + formate + ATP = (6R)-10-formyltetrahydrofolate + ADP + phosphate [RHEA:20221]
Other members. Genes: LOC108834678 (A0A6J0LTY1)

Pathway: tetrahydrofolate interconversion (one-carbon metabolism) in Raphanus sativus.
